MapMan bin: Lipid metabolism > glycerolipid biosynthesis > cardiolipin > cardiolipin deacylase
Species: Secale cereale
Database: MapMan bin assignment (PLAZA 5.0)
Identifier: 5.2.8.2
Parent bin: Lipid metabolism > glycerolipid biosynthesis > cardiolipin

Genes assigned to this bin (2):
- GWHGASIY027310
- GWHGASIY027609
